Organism: Streptomyces wuyuanensis. Proteins placed by automatic annotation (unreviewed entries).

Member: thymidylate synthase (FAD) (EC 2.1.1.148). Genes: thyX (SAMN05444921_13924, A0A1H0E438)
  dUMP + (6R)-5,10-methylene-5,6,7,8-tetrahydrofolate + NADPH + H(+) = dTMP + (6S)-5,6,7,8-tetrahydrofolate + NADP(+) [RHEA:29043]

Pathway: dTTP biosynthesis (pyrimidine metabolism) in Streptomyces wuyuanensis.
